# RNA polymerase - Flavobacterium anhuiense
KEGG pathway fjg03020
Organism: Flavobacterium anhuiense (Prokaryotes > Bacteria > Bacteroidota > Flavobacterium)
The steps and any description are KEGG's general ones. This genome's genes are matched to them by orthology.
Class: Genetic Information Processing > Transcription

Genes
  rpoB (BB050_00657): DNA-directed RNA polymerase subunit beta [K03043; EC 2.7.7.6]
  rpoC (BB050_00656): DNA-directed RNA polymerase subunit beta' [K03046; EC 2.7.7.6]
  rpoA (BB050_02146): DNA-directed RNA polymerase subunit alpha [K03040; EC 2.7.7.6]
